Organism: Marchantia polymorpha
Source: MapMan bin assignment (PLAZA 5.0)

Genes assigned to this bin (2):
- Mapoly0046s0097
- Mapoly0258s0001

MapMan bin: Redox homeostasis > controlled reactive oxygen generation > NADPH-oxidase (Rboh)
Identifier: 10.1.1
Parent bin: Redox homeostasis > controlled reactive oxygen generation
